One subsystem of 10089 (GEMsforTrophicLevels), a genome-scale metabolic model of Mus caroli: 148 reactions and 938 genes (part 2 of 3).

- [protein] + ATP => ADP + phosphoprotein in the cytosol. HMR_9577 (EC 2.7.11.1, 2.7.11.8, 2.7.11.9, 2.7.11.10, 2.7.11.11, 2.7.11.12, 2.7.11.13, 2.7.11.17, 2.7.11.21, 2.7.11.22, 2.7.11.24, 2.7.11.25, 2.7.11.30, 2.7.12.1, 2.7.12.2), encoded by (Tgfbr1 [MGP_CAROLIEiJ_G0025996] and Tgfbr2 [MGP_CAROLIEiJ_G0032782]) or (Trpm6 [MGP_CAROLIEiJ_G0022807] and MGP_CAROLIEiJ_G0024243) or (Csnk2a1 [MGP_CAROLIEiJ_G0024448] and Csnk2a2 [MGP_CAROLIEiJ_G0031424]) or (Cdk19 [MGP_CAROLIEiJ_G0015257] and Cdk8 [MGP_CAROLIEiJ_G0028025]) or (Braf [MGP_CAROLIEiJ_G0028251] and Raf1 [MGP_CAROLIEiJ_G0028755]) or Sgk3 [MGP_CAROLIEiJ_G0013941] or Map4k4 [MGP_CAROLIEiJ_G0014076] or Stk17b [MGP_CAROLIEiJ_G0014135] or Clk1 [MGP_CAROLIEiJ_G0014163] or Cdk15 [MGP_CAROLIEiJ_G0014177] or Bmpr2 [MGP_CAROLIEiJ_G0014182] or Stk36 [MGP_CAROLIEiJ_G0014270] or MGP_CAROLIEiJ_G0014290 or Speg [MGP_CAROLIEiJ_G0014298] or Pask [MGP_CAROLIEiJ_G0014453] or Stk25 [MGP_CAROLIEiJ_G0014459] or Mapkapk2 [MGP_CAROLIEiJ_G0014566] or MGP_CAROLIEiJ_G0014567 or Ikbke [MGP_CAROLIEiJ_G0014570] or Cdk18 [MGP_CAROLIEiJ_G0014581] or Nuak2 [MGP_CAROLIEiJ_G0014585] or Dstyk [MGP_CAROLIEiJ_G0014587] or MGP_CAROLIEiJ_G0014662 or Uhmk1 [MGP_CAROLIEiJ_G0014837] or Akt3 [MGP_CAROLIEiJ_G0014954] or Cdc42bpa [MGP_CAROLIEiJ_G0014973] or Mark1 [MGP_CAROLIEiJ_G0015019] or Rps6kc1 [MGP_CAROLIEiJ_G0015039] or Nek2 [MGP_CAROLIEiJ_G0015055] or Camk1g [MGP_CAROLIEiJ_G0015071] or Lats1 [MGP_CAROLIEiJ_G0015100] or Map3k5 [MGP_CAROLIEiJ_G0015154] or Sgk1 [MGP_CAROLIEiJ_G0015166] or Cdk1 [MGP_CAROLIEiJ_G0015419] or Bcr [MGP_CAROLIEiJ_G0015436] or Stk11 [MGP_CAROLIEiJ_G0015564] or Csnk1g2 [MGP_CAROLIEiJ_G0015594] or Mknk2 [MGP_CAROLIEiJ_G0015596] or Map2k2 [MGP_CAROLIEiJ_G0015619] or Dapk3 [MGP_CAROLIEiJ_G0015624] or Nuak1 [MGP_CAROLIEiJ_G0015674] or Cdk17 [MGP_CAROLIEiJ_G0015729] or Dyrk2 [MGP_CAROLIEiJ_G0015843] or Irak3 [MGP_CAROLIEiJ_G0015847] or Tbk1 [MGP_CAROLIEiJ_G0015857] or Cdk4 [MGP_CAROLIEiJ_G0015878] or Cdk2 [MGP_CAROLIEiJ_G0015950] or Limk2 [MGP_CAROLIEiJ_G0016009] or Camk2b [MGP_CAROLIEiJ_G0016065] or Vrk2 [MGP_CAROLIEiJ_G0016149] or Stk10 [MGP_CAROLIEiJ_G0016188] or Mapk9 [MGP_CAROLIEiJ_G0016279] or Clk4 [MGP_CAROLIEiJ_G0016308] or Cdkl3 [MGP_CAROLIEiJ_G0016322] or Map2k3 [MGP_CAROLIEiJ_G0016468] or Mapk7 [MGP_CAROLIEiJ_G0016478] or Ulk2 [MGP_CAROLIEiJ_G0016485] or Map2k4 [MGP_CAROLIEiJ_G0016513] or Aurkb [MGP_CAROLIEiJ_G0016550] or Mink1 [MGP_CAROLIEiJ_G0016639] or Camkk1 [MGP_CAROLIEiJ_G0016683] or Taok1 [MGP_CAROLIEiJ_G0016778] or Nek8 [MGP_CAROLIEiJ_G0016791] or MGP_CAROLIEiJ_G0016815 or Rps6kb1 [MGP_CAROLIEiJ_G0016915] or Cdk12 [MGP_CAROLIEiJ_G0017077] or Wnk4 [MGP_CAROLIEiJ_G0017207] or Map3k14 [MGP_CAROLIEiJ_G0017278] or Tlk2 [MGP_CAROLIEiJ_G0017300] or Map3k3 [MGP_CAROLIEiJ_G0017310] or Ern1 [MGP_CAROLIEiJ_G0017324] or Prkca [MGP_CAROLIEiJ_G0017341] or Prkar1a [MGP_CAROLIEiJ_G0017352] or Map2k6 [MGP_CAROLIEiJ_G0017360] or Lmtk1 [MGP_CAROLIEiJ_G0017505] or Csnk1d [MGP_CAROLIEiJ_G0017550] or MGP_CAROLIEiJ_G0017630 or Prkar2b [MGP_CAROLIEiJ_G0017684] or MGP_CAROLIEiJ_G0017732 or MGP_CAROLIEiJ_G0017811 or Map4k5 [MGP_CAROLIEiJ_G0017812] or Prkch [MGP_CAROLIEiJ_G0017847] or Map3k9 [MGP_CAROLIEiJ_G0017913] or Nek9 [MGP_CAROLIEiJ_G0017965] or Rps6ka5 [MGP_CAROLIEiJ_G0018023] or Vrk1 [MGP_CAROLIEiJ_G0018094] or Mok [MGP_CAROLIEiJ_G0018120] or Cdc42bpb [MGP_CAROLIEiJ_G0018129] or Mark3 [MGP_CAROLIEiJ_G0018135] or Akt1 [MGP_CAROLIEiJ_G0018156] or Cdk13 [MGP_CAROLIEiJ_G0018246] or MGP_CAROLIEiJ_G0018402 or Ripk1 [MGP_CAROLIEiJ_G0018416] or Prp4k [MGP_CAROLIEiJ_G0018423] or Riok1 [MGP_CAROLIEiJ_G0018439] or Mak [MGP_CAROLIEiJ_G0018453] or Wnk2 [MGP_CAROLIEiJ_G0018497] or Dapk1 [MGP_CAROLIEiJ_G0018615] or Cdk20 [MGP_CAROLIEiJ_G0018643] or Cert1 [MGP_CAROLIEiJ_G0018807] or Cdk7 [MGP_CAROLIEiJ_G0018847] or Mast4 [MGP_CAROLIEiJ_G0018854] or Plk2 [MGP_CAROLIEiJ_G0018884] or MGP_CAROLIEiJ_G0018889 or Camk2g [MGP_CAROLIEiJ_G0019000] or Prkcd [MGP_CAROLIEiJ_G0019052] or Nek4 [MGP_CAROLIEiJ_G0019060] or Mapk8 [MGP_CAROLIEiJ_G0019102] or Bmpr1a [MGP_CAROLIEiJ_G0019121] or Tssk4 [MGP_CAROLIEiJ_G0019307] or Ripk3 [MGP_CAROLIEiJ_G0019320] or Lats2 [MGP_CAROLIEiJ_G0019353] or Pbk [MGP_CAROLIEiJ_G0019428] or Stk24 [MGP_CAROLIEiJ_G0019605] or Prkaa1 [MGP_CAROLIEiJ_G0019636] or Trio [MGP_CAROLIEiJ_G0019704] or Stk3 [MGP_CAROLIEiJ_G0019729] or Mapk15 [MGP_CAROLIEiJ_G0019906] or Csnk1e [MGP_CAROLIEiJ_G0020014] or Pim3 [MGP_CAROLIEiJ_G0020145] or Mapk12 [MGP_CAROLIEiJ_G0020154] or Mapk11 [MGP_CAROLIEiJ_G0020155] or Lrrk2 [MGP_CAROLIEiJ_G0020185] or MGP_CAROLIEiJ_G0020196 or Acvrl1 [MGP_CAROLIEiJ_G0020304] or Acvr1b [MGP_CAROLIEiJ_G0020305] or Amhr2 [MGP_CAROLIEiJ_G0020351] or Prkdc [MGP_CAROLIEiJ_G0020487] or Mapk1 [MGP_CAROLIEiJ_G0020501] or MGP_CAROLIEiJ_G0020530 or MGP_CAROLIEiJ_G0020531 or Map3k13 [MGP_CAROLIEiJ_G0020597] or Pak2 [MGP_CAROLIEiJ_G0020661] or Kalrn [MGP_CAROLIEiJ_G0020695] or Hunk [MGP_CAROLIEiJ_G0020945] or Dyrk1a [MGP_CAROLIEiJ_G0020992] or Ripk4 [MGP_CAROLIEiJ_G0021011] or Map3k4 [MGP_CAROLIEiJ_G0021053] or Rps6ka2 [MGP_CAROLIEiJ_G0021070] or MGP_CAROLIEiJ_G0021156 or Pdpk1 [MGP_CAROLIEiJ_G0021173] or Srpk1 [MGP_CAROLIEiJ_G0021326] or Mapk14 [MGP_CAROLIEiJ_G0021328] or Mapk13 [MGP_CAROLIEiJ_G0021329] or Stk38 [MGP_CAROLIEiJ_G0021335] or Pim1 [MGP_CAROLIEiJ_G0021345] or MGP_CAROLIEiJ_G0021475 or Csnk2b [MGP_CAROLIEiJ_G0021505] or Gtf2f1 [MGP_CAROLIEiJ_G0021799] or MGP_CAROLIEiJ_G0021889 or Prkd3 [MGP_CAROLIEiJ_G0021893] or Cdkl4 [MGP_CAROLIEiJ_G0021909] or Map4k3 [MGP_CAROLIEiJ_G0021910] or Prkce [MGP_CAROLIEiJ_G0021935] or Map3k8 [MGP_CAROLIEiJ_G0021968] or Rock1 [MGP_CAROLIEiJ_G0021991] or Riok3 [MGP_CAROLIEiJ_G0022001] or Map3k2 [MGP_CAROLIEiJ_G0022074] or Camk4 [MGP_CAROLIEiJ_G0022080] or MGP_CAROLIEiJ_G0022231 or Csnk1g3 [MGP_CAROLIEiJ_G0022282] or Camk2a [MGP_CAROLIEiJ_G0022315] or Csnk1a1 [MGP_CAROLIEiJ_G0022325] or MGP_CAROLIEiJ_G0022396 or Rps6kb2 [MGP_CAROLIEiJ_G0022495] or Map3k11 [MGP_CAROLIEiJ_G0022565] or Cdc42bpg [MGP_CAROLIEiJ_G0022604] or Map4k2 [MGP_CAROLIEiJ_G0022606] or Rps6ka4 [MGP_CAROLIEiJ_G0022612] or MGP_CAROLIEiJ_G0022636 or Prkg1 [MGP_CAROLIEiJ_G0022871] or Chuk [MGP_CAROLIEiJ_G0022991] or Slk [MGP_CAROLIEiJ_G0023058] or Camk1d [MGP_CAROLIEiJ_G0023151] or Prkcq [MGP_CAROLIEiJ_G0023171] or Myo3a [MGP_CAROLIEiJ_G0023221] or MGP_CAROLIEiJ_G0023227 or Pkn3 [MGP_CAROLIEiJ_G0023379] or MGP_CAROLIEiJ_G0023445 or Nek6 [MGP_CAROLIEiJ_G0023525] or Acvr2a [MGP_CAROLIEiJ_G0023542] or Acvr1c [MGP_CAROLIEiJ_G0023571] or Acvr1 [MGP_CAROLIEiJ_G0023572] or Stk39 [MGP_CAROLIEiJ_G0023612] or Myo3b [MGP_CAROLIEiJ_G0023632] or Tlk1 [MGP_CAROLIEiJ_G0023638] or Map3k20 [MGP_CAROLIEiJ_G0023651] or Ttn [MGP_CAROLIEiJ_G0023692] or Hipk3 [MGP_CAROLIEiJ_G0024025] or Eif2ak4 [MGP_CAROLIEiJ_G0024115] or Bub1b [MGP_CAROLIEiJ_G0024118] or Pak6 [MGP_CAROLIEiJ_G0024119] or MGP_CAROLIEiJ_G0024267 or Stk35 [MGP_CAROLIEiJ_G0024290] or Pak5 [MGP_CAROLIEiJ_G0024355] or Csnk2a1 [MGP_CAROLIEiJ_G0024448] or Sgk2 [MGP_CAROLIEiJ_G0024608] or Stk4 [MGP_CAROLIEiJ_G0024629] or LOC110289581 [MGP_CAROLIEiJ_G0024689] or Aurka [MGP_CAROLIEiJ_G0024735] or Tnik [MGP_CAROLIEiJ_G0024894] or Prkci [MGP_CAROLIEiJ_G0024909] or Plk4 [MGP_CAROLIEiJ_G0024959] or Dclk1 [MGP_CAROLIEiJ_G0025001] or Dclk2 [MGP_CAROLIEiJ_G0025128] or Clk2 [MGP_CAROLIEiJ_G0025189] or Prkab2 [MGP_CAROLIEiJ_G0025403] or Hipk1 [MGP_CAROLIEiJ_G0025453] or Bmpr1b [MGP_CAROLIEiJ_G0025690] or Pkn2 [MGP_CAROLIEiJ_G0025699] or Prkacb [MGP_CAROLIEiJ_G0025731] or Mos [MGP_CAROLIEiJ_G0025782] or Ripk2 [MGP_CAROLIEiJ_G0025830] or Map3k7 [MGP_CAROLIEiJ_G0025861] or Tesk1 [MGP_CAROLIEiJ_G0025934] or Melk [MGP_CAROLIEiJ_G0025962] or Prkaa2 [MGP_CAROLIEiJ_G0026227] or Mknk1 [MGP_CAROLIEiJ_G0026317] or Mast2 [MGP_CAROLIEiJ_G0026331] or Tesk2 [MGP_CAROLIEiJ_G0026341] or Plk3 [MGP_CAROLIEiJ_G0026352] or Tssk3 [MGP_CAROLIEiJ_G0026521] or Map3k6 [MGP_CAROLIEiJ_G0026584] or MGP_CAROLIEiJ_G0026600 or Pink1 [MGP_CAROLIEiJ_G0026689] or Prkcz [MGP_CAROLIEiJ_G0026887] or LOC110292096 [MGP_CAROLIEiJ_G0026894] or Cdk6 [MGP_CAROLIEiJ_G0026928] or Cdk14 [MGP_CAROLIEiJ_G0026944] or MGP_CAROLIEiJ_G0026998 or MGP_CAROLIEiJ_G0027010 or Fastk [MGP_CAROLIEiJ_G0027012] or Prkag2 [MGP_CAROLIEiJ_G0027025] or Stk32b [MGP_CAROLIEiJ_G0027171] or Cdkl2 [MGP_CAROLIEiJ_G0027407] or Bmp2k [MGP_CAROLIEiJ_G0027433] or Prkg2 [MGP_CAROLIEiJ_G0027443] or Mapk10 [MGP_CAROLIEiJ_G0027465] or Cdc7 [MGP_CAROLIEiJ_G0027497] or Gak [MGP_CAROLIEiJ_G0027523] or Ulk1 [MGP_CAROLIEiJ_G0027552] or Chek2 [MGP_CAROLIEiJ_G0027554] or Cit [MGP_CAROLIEiJ_G0027633] or Taok3 [MGP_CAROLIEiJ_G0027640] or MGP_CAROLIEiJ_G0027686 or MGP_CAROLIEiJ_G0027687 or Camkk2 [MGP_CAROLIEiJ_G0027712] or Limk1 [MGP_CAROLIEiJ_G0027817] or Prkar1b [MGP_CAROLIEiJ_G0027924] or Eif2ak1 [MGP_CAROLIEiJ_G0027986] or MGP_CAROLIEiJ_G0028240 or Wee2 [MGP_CAROLIEiJ_G0028256] or MGP_CAROLIEiJ_G0028368 or Eif2ak3 [MGP_CAROLIEiJ_G0028477] or Aak1 [MGP_CAROLIEiJ_G0028604] or Camk1 [MGP_CAROLIEiJ_G0028721] or Irak2 [MGP_CAROLIEiJ_G0028737] or Dyrk4 [MGP_CAROLIEiJ_G0028890] or MGP_CAROLIEiJ_G0029058 or Prkcg [MGP_CAROLIEiJ_G0029086] or Brsk1 [MGP_CAROLIEiJ_G0029122] or Prkd2 [MGP_CAROLIEiJ_G0029243] or Dmpk [MGP_CAROLIEiJ_G0029270] or Mark4 [MGP_CAROLIEiJ_G0029291] or Akt2 [MGP_CAROLIEiJ_G0029419] or Map3k10 [MGP_CAROLIEiJ_G0029421] or Dyrk1b [MGP_CAROLIEiJ_G0029435] or MGP_CAROLIEiJ_G0029447 or Map4k1 [MGP_CAROLIEiJ_G0029470] or Vrk3 [MGP_CAROLIEiJ_G0029674] or Lrrk1 [MGP_CAROLIEiJ_G0029841] or Pak1 [MGP_CAROLIEiJ_G0030009] or Ilk [MGP_CAROLIEiJ_G0030237] or Stk33 [MGP_CAROLIEiJ_G0030307] or Wee1 [MGP_CAROLIEiJ_G0030321] or Smg1 [MGP_CAROLIEiJ_G0030362] or Plk1 [MGP_CAROLIEiJ_G0030419] or Ern2 [MGP_CAROLIEiJ_G0030420] or Prkcb [MGP_CAROLIEiJ_G0030422] or Sbk1 [MGP_CAROLIEiJ_G0030440] or Mapk3 [MGP_CAROLIEiJ_G0030461] or Taok2 [MGP_CAROLIEiJ_G0030472] or Stk32c [MGP_CAROLIEiJ_G0030614] or Brsk2 [MGP_CAROLIEiJ_G0030711] or Map2k7 [MGP_CAROLIEiJ_G0030793] or MGP_CAROLIEiJ_G0030893 or Nek1 [MGP_CAROLIEiJ_G0031076] or Tssk6 [MGP_CAROLIEiJ_G0031123] or Mast3 [MGP_CAROLIEiJ_G0031167] or Pkn1 [MGP_CAROLIEiJ_G0031276] or Prkaca [MGP_CAROLIEiJ_G0031282] or Mast1 [MGP_CAROLIEiJ_G0031317] or Csnk2a2 [MGP_CAROLIEiJ_G0031424] or Pskh1 [MGP_CAROLIEiJ_G0031502] or Cdk10 [MGP_CAROLIEiJ_G0031682] or MGP_CAROLIEiJ_G0031724 or Prkcsh [MGP_CAROLIEiJ_G0031893] or Chek1 [MGP_CAROLIEiJ_G0031972] or Sik3 [MGP_CAROLIEiJ_G0032154] or Sik2 [MGP_CAROLIEiJ_G0032200] or Atm [MGP_CAROLIEiJ_G0032216] or Ulk3 [MGP_CAROLIEiJ_G0032274] or Clk3 [MGP_CAROLIEiJ_G0032281] or Map2k5 [MGP_CAROLIEiJ_G0032331] or Map2k1 [MGP_CAROLIEiJ_G0032341] or Csnk1g1 [MGP_CAROLIEiJ_G0032372] or Dapk2 [MGP_CAROLIEiJ_G0032377] or Mapk6 [MGP_CAROLIEiJ_G0032441] or LOC147002076 [MGP_CAROLIEiJ_G0032460] or Ttk [MGP_CAROLIEiJ_G0032489] or MGP_CAROLIEiJ_G0032534 or Nek11 [MGP_CAROLIEiJ_G0032604] or Pik3r4 [MGP_CAROLIEiJ_G0032607] or Mapkapk3 [MGP_CAROLIEiJ_G0032639] or Prkar2a [MGP_CAROLIEiJ_G0032702] or Oxsr1 [MGP_CAROLIEiJ_G0032797] or Acvr2b [MGP_CAROLIEiJ_G0032801] or Ulk4 [MGP_CAROLIEiJ_G0032822] or Snrk [MGP_CAROLIEiJ_G0032840] or Pim2 [MGP_CAROLIEiJ_G0032901] or Cask [MGP_CAROLIEiJ_G0032943] or Cdk16 [MGP_CAROLIEiJ_G0032965] or Araf [MGP_CAROLIEiJ_G0032967] or MGP_CAROLIEiJ_G0033058 or Pnck [MGP_CAROLIEiJ_G0033154] or Srpk3 [MGP_CAROLIEiJ_G0033159] or Irak1 [MGP_CAROLIEiJ_G0033169] or Prkx [MGP_CAROLIEiJ_G0033203] or Rps6ka6 [MGP_CAROLIEiJ_G0033350] or MGP_CAROLIEiJ_G0033470 or Wnk3 [MGP_CAROLIEiJ_G0033492] or Rps6ka3 [MGP_CAROLIEiJ_G0033530] or Map3k15 [MGP_CAROLIEiJ_G0033535] or Cdkl5 [MGP_CAROLIEiJ_G0033541].
- H2O + phosphoprotein => [protein] + H+ + Pi in the cytosol. HMR_9578 (EC 3.1.3.16), encoded by (Ppp3r1 [MGP_CAROLIEiJ_G0016107] and Ppp3ca [MGP_CAROLIEiJ_G0025664]) or (Ppp2ca [MGP_CAROLIEiJ_G0016323] and Ppp2r1a [MGP_CAROLIEiJ_G0021123]) or (Ppp2r2a [MGP_CAROLIEiJ_G0019446] and Ppp2r1a [MGP_CAROLIEiJ_G0021123] and Ppp2cb [MGP_CAROLIEiJ_G0030965]) or Ctdsp1 [MGP_CAROLIEiJ_G0014262] or Ilkap [MGP_CAROLIEiJ_G0014422] or Dusp28 [MGP_CAROLIEiJ_G0014442] or Phlpp1 [MGP_CAROLIEiJ_G0014487] or Styxl2 [MGP_CAROLIEiJ_G0014812] or Dusp12 [MGP_CAROLIEiJ_G0014845] or Dusp23 [MGP_CAROLIEiJ_G0014903] or Dusp10 [MGP_CAROLIEiJ_G0015013] or Epm2a [MGP_CAROLIEiJ_G0015117] or Dusp6 [MGP_CAROLIEiJ_G0015765] or Ctdsp2 [MGP_CAROLIEiJ_G0015871] or Dusp18 [MGP_CAROLIEiJ_G0016018] or Ublcp1 [MGP_CAROLIEiJ_G0016231] or Ssh2 [MGP_CAROLIEiJ_G0016771] or Dusp14 [MGP_CAROLIEiJ_G0016890] or Ppm1d [MGP_CAROLIEiJ_G0016906] or Ppm1e [MGP_CAROLIEiJ_G0016927] or Ppp1r1b [MGP_CAROLIEiJ_G0017079] or Dusp22 [MGP_CAROLIEiJ_G0018392] or Ppp3cb [MGP_CAROLIEiJ_G0018991] or Dusp29 [MGP_CAROLIEiJ_G0019006] or MGP_CAROLIEiJ_G0019007 or Cdkn3 [MGP_CAROLIEiJ_G0019157] or Ppp3cc [MGP_CAROLIEiJ_G0019478] or Ppp1r1a [MGP_CAROLIEiJ_G0020383] or Ppm1f [MGP_CAROLIEiJ_G0020500] or Ppp1r2 [MGP_CAROLIEiJ_G0020652] or Dusp1 [MGP_CAROLIEiJ_G0021281] or Ppm1b [MGP_CAROLIEiJ_G0021928] or Ppp2r2b [MGP_CAROLIEiJ_G0022230] or Ctdp1 [MGP_CAROLIEiJ_G0022439] or Ppp1ca [MGP_CAROLIEiJ_G0022498] or Ssh3 [MGP_CAROLIEiJ_G0022502] or Ppp1r3c [MGP_CAROLIEiJ_G0022906] or Dusp5 [MGP_CAROLIEiJ_G0023073] or Ppp6c [MGP_CAROLIEiJ_G0023535] or Dusp19 [MGP_CAROLIEiJ_G0023708] or Dusp2 [MGP_CAROLIEiJ_G0024254] or Dusp15 [MGP_CAROLIEiJ_G0024477] or Ppp3r2 [MGP_CAROLIEiJ_G0026017] or Ssu72 [MGP_CAROLIEiJ_G0026898] or Ppm1g [MGP_CAROLIEiJ_G0027086] or Ppp1cb [MGP_CAROLIEiJ_G0027103] or Ppp2r2c [MGP_CAROLIEiJ_G0027165] or Ppef2 [MGP_CAROLIEiJ_G0027411] or Rpap2 [MGP_CAROLIEiJ_G0027507] or Pgam5 [MGP_CAROLIEiJ_G0027541] or Ssh1 [MGP_CAROLIEiJ_G0027585] or MGP_CAROLIEiJ_G0027843 or Ppp1r3a [MGP_CAROLIEiJ_G0028111] or Ppm1k [MGP_CAROLIEiJ_G0028445] or MGP_CAROLIEiJ_G0028588 or Dusp16 [MGP_CAROLIEiJ_G0028981] or Ppp5c [MGP_CAROLIEiJ_G0029251] or Ppp4c [MGP_CAROLIEiJ_G0030465] or Dusp8 [MGP_CAROLIEiJ_G0030713] or Dusp26 [MGP_CAROLIEiJ_G0030954] or Dusp4 [MGP_CAROLIEiJ_G0030976] or Phlpp2 [MGP_CAROLIEiJ_G0031550] or Ppp2r1b [MGP_CAROLIEiJ_G0032199] or Ppp2r3a [MGP_CAROLIEiJ_G0032575] or Ppm1m [MGP_CAROLIEiJ_G0032613] or Dusp7 [MGP_CAROLIEiJ_G0032618] or Ctdspl [MGP_CAROLIEiJ_G0032790] or Dusp21 [MGP_CAROLIEiJ_G0032954] or Dusp9 [MGP_CAROLIEiJ_G0033153] or Ppef1 [MGP_CAROLIEiJ_G0033539].
- L-glutaminyl-peptide => 5-oxoprolyl-peptide + NH3 in the cytosol. HMR_9543 (EC 2.3.2.5), encoded by Qpct [MGP_CAROLIEiJ_G0021894].
- H2O + oxidized thioredoxin + peptide-L-methionine <=> peptide-L-methionine-(S)-S-oxide + thioredoxin in the cytosol. HMR_9544 (EC 1.8.4.11), encoded by Msra [MGP_CAROLIEiJ_G0019416].
- H2O + O2 + peptidyl-L-lysyl-peptide => H2O2 + NH4+ + peptidyl-allysyl-peptide in the cytosol. HMR_9545 (EC 1.4.3.13), encoded by Loxl2 [MGP_CAROLIEiJ_G0019466] or Lox [MGP_CAROLIEiJ_G0022272].
- AMP + PPi + RNA-terminal-2,3-cyclic-phosphate <=> ATP + RNA-3-terminal-phosphate in the cytosol. HMR_9546 (EC 6.5.1.4), encoded by Rcl1 [MGP_CAROLIEiJ_G0022853] or Rtca [MGP_CAROLIEiJ_G0025565].
- lysosomal-enzyme-D-mannose + UDP-N-acetylglucosamine <=> lysosomal-enzyme-N-acetyl-D-glucosaminyl-phospho-D-mannose + UMP in the cytosol. HMR_9547 (EC 2.7.8.17), encoded by Gnptab [MGP_CAROLIEiJ_G0015707].
- H+ + peptide-2-[3-carboxy-3-(methylammonio)propyl]-L-histidine + SAH <=> peptide-2-(3-carboxy-3-aminopropyl)-L-histidine + SAM in the cytosol. HMR_9549 (EC 2.1.1.98), encoded by Dph5 [MGP_CAROLIEiJ_G0025559].
- 2 [methionine synthase]-cob(II)alamin + NADPH + 2 SAM <=> 2 [methionine synthase]-methylcob(I)alamin + H+ + NADP+ + 2 SAH in the cytosol. HMR_9550 (EC 1.16.1.8), encoded by Mtrr [MGP_CAROLIEiJ_G0018685].
- formyl-L-methionyl-peptide + H2O => formate + H+ + methionyl-peptide in the cytosol. HMR_9551 (EC 3.5.1.88), encoded by Pdf [MGP_CAROLIEiJ_G0031528].
- diphospho-myo-inositol-polyphosphate + H2O => H+ + myo-inositol-polyphosphate + Pi in the cytosol. HMR_9552 (EC 3.6.1.52), encoded by Nudt4 [MGP_CAROLIEiJ_G0015752] or Nudt3 [MGP_CAROLIEiJ_G0021303] or Nudt11 [MGP_CAROLIEiJ_G0032875].
- AKG + O2 + procollagen-L-lysine => CO2 + procollagen-5-hydroxy-L-lysine + succinate in the cytosol. HMR_9553 (EC 1.14.11.4), encoded by Plod1 [MGP_CAROLIEiJ_G0026786] or MGP_CAROLIEiJ_G0027863 or MGP_CAROLIEiJ_G0032526.
- GTP + L-hydroxylysine <=> GDP + 5-Phosphonooxy-L-lysine in the cytosol. GTP:5-Hydroxy-L-Lysine O-Phosphotransferase (EC 2.7.1.81), encoded by Hykk [MGP_CAROLIEiJ_G0032236].
- H2O + 5-Phosphonooxy-L-lysine => 2-aminoadipate 6-semialdehyde + H+ + NH3 + Pi in the cytosol. 5-Phosphonooxy-L-Lysine Phospho-Lyase (EC 4.2.3.134), encoded by Phykpl [MGP_CAROLIEiJ_G0016310].
- 3-(acyloxy)acyl group of bacterial toxin + 2 H2O => 3-hydroxyacyl group of bacterial toxin + 2 H+ + 2 fatty acid pool in the cytosol. HMR_9554 (EC 3.1.1.77), encoded by Aoah [MGP_CAROLIEiJ_G0018259].
- H2O + lactose-6-phosphate => lactose + Pi in the extracellular. HMR_9556 (EC 3.2.1.23), encoded by Glb1l [MGP_CAROLIEiJ_G0014289] and Lct [MGP_CAROLIEiJ_G0014545] and Glb1 [MGP_CAROLIEiJ_G0032768] and Tmppe [MGP_CAROLIEiJ_G0032769]. PMID 3109378.
- H+ + N-acetyl-L-glutamate-5-phosphate + NADPH => N-acetyl-L-glutamate 5-semialdehyde + NADP+ + Pi in the mitochondria. HMR_9557 (EC 1.2.1.41), encoded by Aldh18a1 [MGP_CAROLIEiJ_G0022940].
- 2-phosphoglycolate + H2O => glycolate + Pi in the cytosol. HMR_9558 (EC 3.1.3.18), encoded by Pgp [MGP_CAROLIEiJ_G0021186].
- CTP + H+ + N-trimethyl-2-aminoethylphosphonate => CMP-N-trimethyl-2-aminoethylphosphonate + PPi in the cytosol. HMR_9559 (EC 2.7.7.15), encoded by Pcyt1a [MGP_CAROLIEiJ_G0020673] or Pcyt1b [MGP_CAROLIEiJ_G0033230].
- 2-aminoethylphosphonate + CTP + H+ => CMP-2-aminoethylphosphonate + PPi in the cytosol. HMR_9560 (EC 2.7.7.14), encoded by MGP_CAROLIEiJ_G0017532.
- H2O + retinyl palmitate => H+ + palmitate + retinol in the extracellular. HMR 9561, encoded by Clps [MGP_CAROLIEiJ_G0021324]. PMID 10769148, 8017323.
- N-methylputrescine + O2 => 1-methylpyrrolinium + H+ + H2O2 + NH3 in the cytosol. HMR_9562 (EC 1.4.3.6, 1.4.3.21, 1.4.3.22), encoded by Aoc2 [MGP_CAROLIEiJ_G0017212] or Aoc3 [MGP_CAROLIEiJ_G0017213] or LOC110296626 [MGP_CAROLIEiJ_G0028358] or LOC110296761 [MGP_CAROLIEiJ_G0028359] or LOC110296945 [MGP_CAROLIEiJ_G0028360] or LOC110297026 [MGP_CAROLIEiJ_G0028361].
- H2O + NAD+ + perillyl aldehyde => 2 H+ + NADH + perillic acid in the cytosol. HMR_9563 (EC 1.2.1.3), encoded by Aldh9a1 [MGP_CAROLIEiJ_G0014824] or Aldh3a2 [MGP_CAROLIEiJ_G0016473] or Aldh7a1 [MGP_CAROLIEiJ_G0022285] or Aldh1b1 [MGP_CAROLIEiJ_G0025975] or MGP_CAROLIEiJ_G0027688.
- H2O + NAD+ + perillyl aldehyde => 2 H+ + NADH + perillic acid in the mitochondria. HMR_9564 (EC 1.2.1.4, 1.2.1.5), encoded by Aldh7a1 [MGP_CAROLIEiJ_G0022285] or Aldh1b1 [MGP_CAROLIEiJ_G0025975] or MGP_CAROLIEiJ_G0027688.
- H2O + trans-2-methyl-5-isopropylhexa-2,5-dienoyl-CoA => 3-hydroxy-2,6-dimethyl-5-methylene-heptanoyl-CoA in the mitochondria. HMR_9565 (EC 4.2.1.18), encoded by Auh [MGP_CAROLIEiJ_G0018524].
- H2O + trans-2-methyl-5-isopropylhexa-2,5-dienoyl-CoA => 3-hydroxy-2,6-dimethyl-5-methylene-heptanoyl-CoA in the peroxisome. HMR_9566 (EC 5.3.3.-, 5.3.3.8), encoded by Ehhadh [MGP_CAROLIEiJ_G0020596] or Ech1 [MGP_CAROLIEiJ_G0029464].
- cis-2-methyl-5-isopropylhexa-2,5-dienoyl-CoA + H2O => 3-hydroxy-2,6-dimethyl-5-methylene-heptanoyl-CoA in the mitochondria. HMR_9567 (EC 4.2.1.18), encoded by Auh [MGP_CAROLIEiJ_G0018524].
- cis-2-methyl-5-isopropylhexa-2,5-dienoyl-CoA + H2O => 3-hydroxy-2,6-dimethyl-5-methylene-heptanoyl-CoA in the peroxisome. HMR_9568, encoded by Ehhadh [MGP_CAROLIEiJ_G0020596] or Ech1 [MGP_CAROLIEiJ_G0029464].
- H2O + P1,P4-bis(5-adenosyl)-tetraphosphate => AMP + ATP + 2 H+ in the cytosol. HMR_9570 (EC 3.6.1.17), encoded by Nudt2 [MGP_CAROLIEiJ_G0025913].
- gamma-glutamyl-beta-cyanoalanine + H2O => glutamate + H+ + L-3-cyanoalanine in the extracellular. HMR_9571 (EC 2.3.2.2), encoded by Ggt1 [MGP_CAROLIEiJ_G0015443] or Ggt5 [MGP_CAROLIEiJ_G0015444] or Ggt6 [MGP_CAROLIEiJ_G0016673] or Ggt7 [MGP_CAROLIEiJ_G0024529]. PMID 1968061.
- glutamate + 2 H+ + L-3-cyanoalanine => CO2 + gamma-glutamyl-3-aminopropiononitrile + H2O in the extracellular. HMR_9572 (EC 2.3.2.2), encoded by Ggt1 [MGP_CAROLIEiJ_G0015443] or Ggt5 [MGP_CAROLIEiJ_G0015444] or Ggt6 [MGP_CAROLIEiJ_G0016673] or Ggt7 [MGP_CAROLIEiJ_G0024529]. PMID 1968061.
- 4-hydroxy-all-trans-retinyl-acetate + UDP-glucuronate => H+ + rac-4-hydroxy-4-O-(beta-D-glucuronide)-all-trans-retinyl-acetate + UDP in the cytosol. HMR_9573 (EC 2.4.1.17), encoded by MGP_CAROLIEiJ_G0014389 or MGP_CAROLIEiJ_G0014390 or MGP_CAROLIEiJ_G0014391 or MGP_CAROLIEiJ_G0014392 or MGP_CAROLIEiJ_G0014393 or MGP_CAROLIEiJ_G0014394 or MGP_CAROLIEiJ_G0014396 or MGP_CAROLIEiJ_G0019656 or MGP_CAROLIEiJ_G0019657 or LOC110293925 [MGP_CAROLIEiJ_G0027351] or MGP_CAROLIEiJ_G0027352 or MGP_CAROLIEiJ_G0027354. PMID 10702251.
- 4-hydroxy-all-trans-retinyl-acetate + UDP-glucuronate => H+ + rac-4-hydroxy-4-O-(beta-D-glucuronide)-all-trans-retinyl-acetate + UDP in the endoplasmic reticulum. HMR_9574 (EC 2.4.1.17), encoded by MGP_CAROLIEiJ_G0014389 or MGP_CAROLIEiJ_G0014390 or MGP_CAROLIEiJ_G0014391 or MGP_CAROLIEiJ_G0014392 or MGP_CAROLIEiJ_G0014393 or MGP_CAROLIEiJ_G0014394 or MGP_CAROLIEiJ_G0014396 or MGP_CAROLIEiJ_G0019656 or MGP_CAROLIEiJ_G0019657 or LOC110293925 [MGP_CAROLIEiJ_G0027351] or MGP_CAROLIEiJ_G0027352 or MGP_CAROLIEiJ_G0027354. PMID 10702251.
- 5-methyltetrahydropteroyltri-L-glutamate + selenohomocysteine => selenomethionine + tetrahydropteroyltri-L-glutamate in the cytosol. HMR_9575 (EC 2.1.1.13), encoded by Mtr [MGP_CAROLIEiJ_G0018221].
- ATP + protamine => ADP + O-phosphoprotamine in the cytosol. HMR_9579 (EC 2.7.11.1), encoded by (Braf [MGP_CAROLIEiJ_G0028251] and Raf1 [MGP_CAROLIEiJ_G0028755]) or (Stk3 [MGP_CAROLIEiJ_G0019729] and Stk4 [MGP_CAROLIEiJ_G0024629]) or (Trpm6 [MGP_CAROLIEiJ_G0022807] and MGP_CAROLIEiJ_G0024243) or (Csnk2a1 [MGP_CAROLIEiJ_G0024448] and Csnk2a2 [MGP_CAROLIEiJ_G0031424]) or Sgk3 [MGP_CAROLIEiJ_G0013941] or Map4k4 [MGP_CAROLIEiJ_G0014076] or Stk17b [MGP_CAROLIEiJ_G0014135] or Stk36 [MGP_CAROLIEiJ_G0014270] or MGP_CAROLIEiJ_G0014290 or Speg [MGP_CAROLIEiJ_G0014298] or Pask [MGP_CAROLIEiJ_G0014453] or Mapkapk2 [MGP_CAROLIEiJ_G0014566] or Nuak2 [MGP_CAROLIEiJ_G0014585] or Dstyk [MGP_CAROLIEiJ_G0014587] or MGP_CAROLIEiJ_G0014662 or Uhmk1 [MGP_CAROLIEiJ_G0014837] or Akt3 [MGP_CAROLIEiJ_G0014954] or Cdc42bpa [MGP_CAROLIEiJ_G0014973] or Mark1 [MGP_CAROLIEiJ_G0015019] or Rps6kc1 [MGP_CAROLIEiJ_G0015039] or Nek2 [MGP_CAROLIEiJ_G0015055] or Lats1 [MGP_CAROLIEiJ_G0015100] or Sgk1 [MGP_CAROLIEiJ_G0015166] or LOC110303935 [MGP_CAROLIEiJ_G0015173] or Bcr [MGP_CAROLIEiJ_G0015436] or Csnk1g2 [MGP_CAROLIEiJ_G0015594] or Mknk2 [MGP_CAROLIEiJ_G0015596] or Dapk3 [MGP_CAROLIEiJ_G0015624] or Nuak1 [MGP_CAROLIEiJ_G0015674] or Irak3 [MGP_CAROLIEiJ_G0015847] or Limk2 [MGP_CAROLIEiJ_G0016009] or Vrk2 [MGP_CAROLIEiJ_G0016149] or Stk10 [MGP_CAROLIEiJ_G0016188] or Ulk2 [MGP_CAROLIEiJ_G0016485] or Aurkb [MGP_CAROLIEiJ_G0016550] or Mink1 [MGP_CAROLIEiJ_G0016639] or Taok1 [MGP_CAROLIEiJ_G0016778] or Nek8 [MGP_CAROLIEiJ_G0016791] or Rps6kb1 [MGP_CAROLIEiJ_G0016915] or Wnk4 [MGP_CAROLIEiJ_G0017207] or Tlk2 [MGP_CAROLIEiJ_G0017300] or Ern1 [MGP_CAROLIEiJ_G0017324] or Prkar1a [MGP_CAROLIEiJ_G0017352] or Lmtk1 [MGP_CAROLIEiJ_G0017505] or Csnk1d [MGP_CAROLIEiJ_G0017550] or MGP_CAROLIEiJ_G0017630 or Prkar2b [MGP_CAROLIEiJ_G0017684] or Map4k5 [MGP_CAROLIEiJ_G0017812] or Nek9 [MGP_CAROLIEiJ_G0017965] or Rps6ka5 [MGP_CAROLIEiJ_G0018023] or Vrk1 [MGP_CAROLIEiJ_G0018094] or Cdc42bpb [MGP_CAROLIEiJ_G0018129] or Mark3 [MGP_CAROLIEiJ_G0018135] or Akt1 [MGP_CAROLIEiJ_G0018156] or MGP_CAROLIEiJ_G0018402 or Ripk1 [MGP_CAROLIEiJ_G0018416] or Prp4k [MGP_CAROLIEiJ_G0018423] or Riok1 [MGP_CAROLIEiJ_G0018439] or Wnk2 [MGP_CAROLIEiJ_G0018497] or Dapk1 [MGP_CAROLIEiJ_G0018615] or Mast4 [MGP_CAROLIEiJ_G0018854] or Nek4 [MGP_CAROLIEiJ_G0019060] or Tssk4 [MGP_CAROLIEiJ_G0019307] or Ripk3 [MGP_CAROLIEiJ_G0019320] or Lats2 [MGP_CAROLIEiJ_G0019353] or Stk24 [MGP_CAROLIEiJ_G0019605] or Trio [MGP_CAROLIEiJ_G0019704] or Csnk1e [MGP_CAROLIEiJ_G0020014] or Pim3 [MGP_CAROLIEiJ_G0020145] or Lrrk2 [MGP_CAROLIEiJ_G0020185] or MGP_CAROLIEiJ_G0020196 or Prkdc [MGP_CAROLIEiJ_G0020487] or MGP_CAROLIEiJ_G0020530 or MGP_CAROLIEiJ_G0020531 or Pak2 [MGP_CAROLIEiJ_G0020661] or Kalrn [MGP_CAROLIEiJ_G0020695] or Hunk [MGP_CAROLIEiJ_G0020945] or Ripk4 [MGP_CAROLIEiJ_G0021011] or Rps6ka2 [MGP_CAROLIEiJ_G0021070] or MGP_CAROLIEiJ_G0021156 or Pdpk1 [MGP_CAROLIEiJ_G0021173] or Srpk1 [MGP_CAROLIEiJ_G0021326] or Stk38 [MGP_CAROLIEiJ_G0021335] or Pim1 [MGP_CAROLIEiJ_G0021345] or MGP_CAROLIEiJ_G0021475 or Gtf2f1 [MGP_CAROLIEiJ_G0021799] or MGP_CAROLIEiJ_G0021889 or Map4k3 [MGP_CAROLIEiJ_G0021910] or Rock1 [MGP_CAROLIEiJ_G0021991] or Riok3 [MGP_CAROLIEiJ_G0022001] or MGP_CAROLIEiJ_G0022231 or Csnk1g3 [MGP_CAROLIEiJ_G0022282] or Csnk1a1 [MGP_CAROLIEiJ_G0022325] or Rps6kb2 [MGP_CAROLIEiJ_G0022495] or Cdc42bpg [MGP_CAROLIEiJ_G0022604] or Map4k2 [MGP_CAROLIEiJ_G0022606] or Rps6ka4 [MGP_CAROLIEiJ_G0022612] or MGP_CAROLIEiJ_G0022636 or Slk [MGP_CAROLIEiJ_G0023058] or Myo3a [MGP_CAROLIEiJ_G0023221] or MGP_CAROLIEiJ_G0023227 or Nek6 [MGP_CAROLIEiJ_G0023525] or Stk39 [MGP_CAROLIEiJ_G0023612] or Myo3b [MGP_CAROLIEiJ_G0023632] or Tlk1 [MGP_CAROLIEiJ_G0023638] or Ttn [MGP_CAROLIEiJ_G0023692] or Hipk3 [MGP_CAROLIEiJ_G0024025] or Eif2ak4 [MGP_CAROLIEiJ_G0024115] or Bub1b [MGP_CAROLIEiJ_G0024118] or Pak6 [MGP_CAROLIEiJ_G0024119] or MGP_CAROLIEiJ_G0024267 or Stk35 [MGP_CAROLIEiJ_G0024290] or Pak5 [MGP_CAROLIEiJ_G0024355] or Sgk2 [MGP_CAROLIEiJ_G0024608] or LOC110289581 [MGP_CAROLIEiJ_G0024689] or Aurka [MGP_CAROLIEiJ_G0024735] or Tnik [MGP_CAROLIEiJ_G0024894] or Dclk1 [MGP_CAROLIEiJ_G0025001] or Dclk2 [MGP_CAROLIEiJ_G0025128] or Hipk1 [MGP_CAROLIEiJ_G0025453] or Mos [MGP_CAROLIEiJ_G0025782] or Ripk2 [MGP_CAROLIEiJ_G0025830] or Melk [MGP_CAROLIEiJ_G0025962] or Mknk1 [MGP_CAROLIEiJ_G0026317] or Mast2 [MGP_CAROLIEiJ_G0026331] or Tssk3 [MGP_CAROLIEiJ_G0026521] or MGP_CAROLIEiJ_G0026600 or Pink1 [MGP_CAROLIEiJ_G0026689] or MGP_CAROLIEiJ_G0026998 or Stk32b [MGP_CAROLIEiJ_G0027171] or Bmp2k [MGP_CAROLIEiJ_G0027433] or Cdc7 [MGP_CAROLIEiJ_G0027497] or Gak [MGP_CAROLIEiJ_G0027523] or Ulk1 [MGP_CAROLIEiJ_G0027552] or Chek2 [MGP_CAROLIEiJ_G0027554] or Cit [MGP_CAROLIEiJ_G0027633] or Taok3 [MGP_CAROLIEiJ_G0027640] or MGP_CAROLIEiJ_G0027686 or MGP_CAROLIEiJ_G0027687 or Limk1 [MGP_CAROLIEiJ_G0027817] or Prkar1b [MGP_CAROLIEiJ_G0027924] or Eif2ak1 [MGP_CAROLIEiJ_G0027986] or MGP_CAROLIEiJ_G0028240 or Wee2 [MGP_CAROLIEiJ_G0028256] or MGP_CAROLIEiJ_G0028368 or Eif2ak3 [MGP_CAROLIEiJ_G0028477] or Aak1 [MGP_CAROLIEiJ_G0028604] or Irak2 [MGP_CAROLIEiJ_G0028737] or MGP_CAROLIEiJ_G0029058 or Brsk1 [MGP_CAROLIEiJ_G0029122] or Dmpk [MGP_CAROLIEiJ_G0029270] or Mark4 [MGP_CAROLIEiJ_G0029291] or Akt2 [MGP_CAROLIEiJ_G0029419] or MGP_CAROLIEiJ_G0029447 or Map4k1 [MGP_CAROLIEiJ_G0029470] or Vrk3 [MGP_CAROLIEiJ_G0029674] or Lrrk1 [MGP_CAROLIEiJ_G0029841] or Pak1 [MGP_CAROLIEiJ_G0030009] or Ilk [MGP_CAROLIEiJ_G0030237] or Stk33 [MGP_CAROLIEiJ_G0030307] or Wee1 [MGP_CAROLIEiJ_G0030321] or Smg1 [MGP_CAROLIEiJ_G0030362] or Ern2 [MGP_CAROLIEiJ_G0030420] or Sbk1 [MGP_CAROLIEiJ_G0030440] or Taok2 [MGP_CAROLIEiJ_G0030472] or Stk32c [MGP_CAROLIEiJ_G0030614] or Brsk2 [MGP_CAROLIEiJ_G0030711] or MGP_CAROLIEiJ_G0030893 or Nek1 [MGP_CAROLIEiJ_G0031076] or Tssk6 [MGP_CAROLIEiJ_G0031123] or Mast3 [MGP_CAROLIEiJ_G0031167] or Mast1 [MGP_CAROLIEiJ_G0031317] or Pskh1 [MGP_CAROLIEiJ_G0031502] or MGP_CAROLIEiJ_G0031724 or Prkcsh [MGP_CAROLIEiJ_G0031893] or Chek1 [MGP_CAROLIEiJ_G0031972] or Sik3 [MGP_CAROLIEiJ_G0032154] or Sik2 [MGP_CAROLIEiJ_G0032200] or Atm [MGP_CAROLIEiJ_G0032216] or Ulk3 [MGP_CAROLIEiJ_G0032274] or Csnk1g1 [MGP_CAROLIEiJ_G0032372] or Dapk2 [MGP_CAROLIEiJ_G0032377] or MGP_CAROLIEiJ_G0032534 or Nek11 [MGP_CAROLIEiJ_G0032604] or Pik3r4 [MGP_CAROLIEiJ_G0032607] or Mapkapk3 [MGP_CAROLIEiJ_G0032639] or Prkar2a [MGP_CAROLIEiJ_G0032702] or Oxsr1 [MGP_CAROLIEiJ_G0032797] or Ulk4 [MGP_CAROLIEiJ_G0032822] or Snrk [MGP_CAROLIEiJ_G0032840] or Pim2 [MGP_CAROLIEiJ_G0032901] or Cask [MGP_CAROLIEiJ_G0032943] or Araf [MGP_CAROLIEiJ_G0032967] or MGP_CAROLIEiJ_G0033058 or Srpk3 [MGP_CAROLIEiJ_G0033159] or Irak1 [MGP_CAROLIEiJ_G0033169] or Rps6ka6 [MGP_CAROLIEiJ_G0033350] or MGP_CAROLIEiJ_G0033470 or Wnk3 [MGP_CAROLIEiJ_G0033492] or Rps6ka3 [MGP_CAROLIEiJ_G0033530].
- ATP + 2 D-alanine => ADP + H+ + Pi + D-alanyl-D-alanine in the cytosol. Formation of Alanylalanine (EC 6.3.2.4), no gene assigned.
- 2 GSH + insulin-(SS) => GSSG + Insulin-(SH)2 in the cytosol. HMR_9806 (EC 5.3.4.1), encoded by P4hb [MGP_CAROLIEiJ_G0017527] or Pdia6 [MGP_CAROLIEiJ_G0017634] or Pdia5 [MGP_CAROLIEiJ_G0020702] or Pdia2 [MGP_CAROLIEiJ_G0021275] or Tmx3 [MGP_CAROLIEiJ_G0022462] or Pdia3 [MGP_CAROLIEiJ_G0024192] or MGP_CAROLIEiJ_G0028326.
- 2 [phosphorylase B] + 4 ATP => [phosphorylase A] + 4 ADP in the cytosol. HMR_9488 (EC 2.7.11.19), encoded by (Phkg1 [MGP_CAROLIEiJ_G0027788] and Phkb [MGP_CAROLIEiJ_G0031343] and Phka1 [MGP_CAROLIEiJ_G0033301]) or Calm1 [MGP_CAROLIEiJ_G0018021] or Calm2 [MGP_CAROLIEiJ_G0021947] or Calm3 [MGP_CAROLIEiJ_G0029247] or Phkg2 [MGP_CAROLIEiJ_G0030510] or Phka2 [MGP_CAROLIEiJ_G0033538].
- [phosphorylase A] + 4 H2O => 2 [phosphorylase B] + 4 H+ + 4 Pi in the cytosol. HMR_9489 (EC 3.1.3.17), no gene assigned.
- [myosin light chain] + ATP => [myosin light chain]-phosphate + ADP in the cytosol. HMR_9493 (EC 2.7.11.18), encoded by Obsl1 [MGP_CAROLIEiJ_G0014302] or MGP_CAROLIEiJ_G0018402 or Mylk [MGP_CAROLIEiJ_G0020698] or Mylk2 [MGP_CAROLIEiJ_G0024475] or Mylk3 [MGP_CAROLIEiJ_G0031337].
- [myosin light chain]-phosphate + H2O => [myosin light chain] + H+ + Pi in the cytosol. HMR_9494 (EC 3.1.3.53), no gene assigned.
- [pyruvate dehydrogenase (acetyl transferring)]-phosphate + H2O => [pyruvate dehydrogenase (acetyl transferring)] + Pi in the cytosol. HMR_9516 (EC 3.1.3.43), encoded by Pdp1 [MGP_CAROLIEiJ_G0025814] or Pdp2 [MGP_CAROLIEiJ_G0031451].

Subsystem: Isolated